One subsystem of Gut microbiome atlas model msp_0741, a genome-scale metabolic model of unclassified Sutterella (metagenomic species pangenome msp_0741): 3 reactions.
The model file names no subsystems; reactions are grouped by the subsystem or pathway that their identifiers have in BiGG, VMH, KEGG or MetaCyc, so a group may be only a fragment of its pathway.

- 3-Hydroxyisovaleryl-CoA -> H2O + Dimethylacryloyl-CoA in the cytosol. 3-Hydroxyisopentyl-CoA hydro-lyase (EC 4.2.1.17), no gene assigned.
- 2-methyl-3-hydroxy-butyryl-CoA <-> H2O + Tiglyl-CoA in the cytosol. (2S,3S)-3-Hydroxy-2-methylbutanoyl-CoA hydro-liase (EC 4.2.1.17), no gene assigned.
- H2O + Methacrylyl-CoA <-> (S)-3-Hydroxyisobutyryl-CoA in the cytosol. (S)-3-Hydroxyisobutyryl-CoA hydro-lyase (EC 4.2.1.17), no gene assigned.

Subsystem: Valine, leucine and isoleucine degradation